UDP-alpha-D-glucuronate biosynthesis in Streptomyces hoynatensis

Class: Nucleotide-sugar biosynthesis. Proteins placed by automatic annotation (unreviewed entries).

Sub-pathway: UDP-alpha-D-glucuronate from UDP-alpha-D-glucose
Step 1 of 1: UDP-glucose 6-dehydrogenase (EC 1.1.1.22). Genes: D7294_28035 (A0A3A9YMC8)
  UDP-alpha-D-glucose + 2 NAD(+) + H2O = UDP-alpha-D-glucuronate + 2 NADH + 3 H(+) [RHEA:23596]
